Flower development

Organism: Triticum aestivum
Source: Plant Reactome R-TAE-9609102; GO: flower development (GO:0009908)

Inferred computationally, by protein orthology, from the curated rice pathway; names of forms and residue numbers follow that pathway's proteins.

Parent pathway: Reproductive structure development

Steps (the source gives no order; links and order are inferred where one step's product is used by another):

Step 1: Formation of FDML1:FDML2 heterodimer
Homologues of FDML1 + Homologues of FDML2 => FDML1:FDML2 heterodimer
Takes place in: cytosol
Where:
  Homologues of FDML1 = any of TraesCS7D02G478000, LOC123164895, LOC123147378, TraesCS7B02G202900
  Homologues of FDML2 = any of LOC123078565, LOC123078591, LOC123061513, LOC123096464, TraesCS3B02G251200, TraesCS4A02G197000, TraesCS4B02G118300, LOC123061483, LOC123159312, LOC123110588, TraesCS3B02G253500
  FDML1:FDML2 heterodimer = complex of Homologues of FDML1, Homologues of FDML2
Next: step 2

Step 2: Translocation of FDML1:FDML2 heterodimer
FDML1:FDML2 heterodimer => FDML1:FDML2 heterodimer
Takes place in: cytosol

Step 3: Translocation of Hd3a:14-3-3 protein heterotetramer
Hd3a:GF14C heterotetramer => Hd3a:GF14C heterotetramer
Takes place in: cytosol
Where:
  Hd3a:GF14C heterotetramer = complex of 2 Ghost homologue of GF14C, 2 Homologues of Hd3a
  Homologues of Hd3a = any of LOC543392, TraesCS7A02G115400, LOC123162402

Step 4: Formation of MADS14:MADS15 heterodimer
Homologues of MADS14 + Homologues of MADS15 => MADS14:MADS15 heterodimer
Takes place in: nucleoplasm
Where:
  Homologues of MADS14 = any of LOC123122866, LOC543103, LOC543351
  Homologues of MADS15 = any of LOC123052951, LOC123045114, LOC780641
  MADS14:MADS15 heterodimer = complex of Homologues of MADS14, Homologues of MADS15

Members (24): LOC123045114, LOC123052951, LOC123061483, LOC123061513, LOC123078565, LOC123078591, LOC123096464, LOC123110588, LOC123122866, LOC123147378, LOC123159312, LOC123162402, LOC123164895, LOC543103, LOC543351, LOC543392, LOC780641, TraesCS3B02G251200, TraesCS3B02G253500, TraesCS4A02G197000, TraesCS4B02G118300, TraesCS7A02G115400, TraesCS7B02G202900, TraesCS7D02G478000